Organism: Bacteroides graminisolvens DSM 19988 = JCM 15093. Proteins placed by automatic annotation (unreviewed entries).

Sub-pathway: formate from pyruvate
Step 1 of 1: formate C-acetyltransferase (EC 2.3.1.54). Genes: JCM15093_591 (A0A069CZK8)
  formate + acetyl-CoA = pyruvate + CoA [RHEA:11844]

Pathway: pyruvate fermentation (fermentation) in Bacteroides graminisolvens DSM 19988 = JCM 15093.
